Pathway: beta-Alanine metabolism - Edwardsiella tarda
KEGG pathway etd00410
Organism: Edwardsiella tarda (Prokaryotes > Bacteria > Enterobacteria > Edwardsiella)
Projected from a reference pathway through KEGG orthologs, so not all of it need apply to this organism.
Class: Metabolism > Metabolism of other amino acids

Reactions
beta-Alanine => Pantothenate. ATP + (R)-Pantoate + beta-Alanine <=> AMP + Diphosphate + Pantothenate (R02473, EC 6.3.2.1). Catalysed by pantoate--beta-alanine ligase: ETAF_0628.
L-Aspartate => beta-Alanine. L-Aspartate <=> beta-Alanine + CO2 (R00489, EC 4.1.1.11, 4.1.1.15). Catalysed by aspartate 1-decarboxylase: ETAF_0627; glutamate decarboxylase: ETAF_2604.
5,6-Dihydrouracil <=> 3-Ureidopropionate. 5,6-Dihydrouracil + H2O <=> 3-Ureidopropionate (R02269, EC 3.5.2.2). Catalysed by dihydropyrimidinase: ygeZ (ETAF_2865).
